Heme O biosynthesis in Parafrankia colletiae

Class: Porphyrin-containing compound metabolism. Proteins placed by automatic annotation (unreviewed entries).

Sub-pathway: heme O from protoheme
Step 1 of 1: heme o synthase (EC 2.5.1.141). Genes: ctaB (CC117_01300, A0A1S1RI96)
  heme b + (2E,6E)-farnesyl diphosphate + H2O = Fe(II)-heme o + diphosphate [RHEA:28070]
